# DNA damage response > nucleotide excision repair (NER) > multi-functional TFIIh complex > CAK kinase module > scaffolding subunit TFB3

Organism: Calamus simplicifolius
Source: MapMan bin assignment (PLAZA 5.0)

Genes assigned to this bin (2):
- CALSI_Maker00006690
- CALSI_Maker00046844

Identifier: 14.6.3.1.1
Parent bin: DNA damage response > nucleotide excision repair (NER) > multi-functional TFIIh complex > CAK kinase module
